Chlorophyll biosynthesis in Gossypium gossypioides

Class: Porphyrin-containing compound metabolism. Proteins placed by automatic annotation (unreviewed entries).

Member: protochlorophyllide reductase (EC 1.3.1.33). Genes: Gogos_009497 (A0A7J9CEW8), Gogos_001071 (A0A7J9CV64)
  chlorophyllide a + NADP(+) = protochlorophyllide a + NADPH + H(+) [RHEA:11132]
Member: magnesium chelatase (EC 6.6.1.1). Genes: Gogos_005301 (A0A7J9CJ22), Gogos_002722 (A0A7J9CJP1)
  protoporphyrin IX + Mg(2+) + ATP + H2O = Mg-protoporphyrin IX + ADP + phosphate + 3 H(+) [RHEA:13961]
Member: glutamate-1-semialdehyde 2,1-aminomutase (EC 5.4.3.8). Genes: Gogos_016232 (A0A7J9B763), Gogos_019417 (A0A7J9BHF3)
  (S)-4-amino-5-oxopentanoate = 5-aminolevulinate [RHEA:14265]
Member: magnesium-protoporphyrin IX monomethyl ester (oxidative) cyclase (EC 1.14.13.81). Genes: Gogos_018511 (A0A7J9BE55)
  Mg-protoporphyrin IX 13-monomethyl ester + 3 NADPH + 3 O2 + 2 H(+) = 3,8-divinyl protochlorophyllide a + 3 NADP(+) + 5 H2O [RHEA:33235]
Other members. Genes: Gogos_009665 (A0A7J9BIP5), Gogos_010993 (A0A7J9BN71)
